Propanoyl-CoA degradation in Agrobacterium deltaense NCPPB 1641

Class: Metabolic intermediate metabolism. Proteins placed by automatic annotation (unreviewed entries).

Sub-pathway: succinyl-CoA from propanoyl-CoA
Step 1 of 3: propionyl-CoA carboxylase (EC 6.4.1.3). Genes: AGR7A_Lc120712 (A0A1S7TZ41)
  propanoyl-CoA + hydrogencarbonate + ATP = (S)-methylmalonyl-CoA + ADP + phosphate + H(+) [RHEA:23720]
